# Redox homeostasis > low-molecular-weight scavengers > glutathione metabolism > glutathione degradation

Organism: Cyanidioschyzon merolae
Source: MapMan bin assignment (Mercator4 X4, Ensembl Plants 39)

Redox homeostasis > low-molecular-weight scavengers > glutathione metabolism > glutathione degradation > gamma-glutamyl cyclotransferase (1):
- CYME_CMJ221C (hypothetical protein)

Redox homeostasis > low-molecular-weight scavengers > glutathione metabolism > glutathione degradation > oxoprolinase (1):
CYME_CMP112C

Identifier: 10.3.3.2
Parent bin: Redox homeostasis > low-molecular-weight scavengers > glutathione metabolism
Child terms with annotated genes: Redox homeostasis > low-molecular-weight scavengers > glutathione metabolism > glutathione degradation > gamma-glutamyl cyclotransferase (1); Redox homeostasis > low-molecular-weight scavengers > glutathione metabolism > glutathione degradation > oxoprolinase (1)
